A KEGG organism pathway
Organism: Chromobacterium haemolyticum (Prokaryotes > Bacteria > Betaproteobacteria > Chromobacterium)
Genes are placed on KEGG's reference pathway by orthology. The organism may not use every step.

## Interactions and regulation (reference wiring, genes placed by orthology)
- lasB inhibits LL-37.
- CH06BL_15520 [acrA]/CH06BL_28760 [acrA] binds nolG/CH06BL_15530 [acrB]/CH06BL_44700 [acrB].
- The complex of CH06BL_15520 [acrA]/CH06BL_28760 [acrA] + nolG/CH06BL_15530 [acrB]/CH06BL_44700 [acrB] binds CH06BL_05620 [tolC].
- lpxA activates KDO2-lipid A.

## Genes
- pagP (CH06BL_44260): lipid [K12973; EC 2.3.1.251]
- CH06BL_41720: UDP-4-amino-4-deoxy-L-arabinose-oxoglutarate aminotransferase [K10012; EC 2.4.2.53]
- CH06BL_41750: polysaccharide deacetylase [K13014; EC 3.5.1.-]
- lasB (CH06BL_47250): elastase [K01399; EC 3.4.24.26]
- CH06BL_21800: hypothetical protein [K01448; EC 3.5.1.28]
- CH06BL_39120: N-acetylmuramoyl-L-alanine amidase [K01448; EC 3.5.1.28]
- CH06BL_29990: hypothetical protein [K19236]
- htrA (CH06BL_14650): peptidase [K04771; EC 3.4.21.107]
- CH06BL_18930: serine protease [K04771; EC 3.4.21.107]
- dsbA-2 (CH06BL_15770): thiol:disulfide interchange protein [K03673; EC 1.8.4.15]
- CH06BL_39260: thiol:disulfide interchange protein [K03673; EC 1.8.4.15]
- ppiB (CH06BL_29360): peptidyl-prolyl cis-trans isomerase [K03767; EC 5.2.1.8]
- CH06BL_15520: MexE family multidrug efflux RND transporter periplasmic adaptor subunit [K03585]
- CH06BL_28760: secretion protein HlyD [K03585]
- CH06BL_44690: hemolysin
- CH06BL_15530: multidrug efflux RND transporter permease subunit [K18138]
- nolG (CH06BL_28750): nodulation protein NolG [K18138]
- CH06BL_44700: multidrug efflux RND transporter permease subunit [K18138]
- CH06BL_05620: outer membrane protein [K12340]
- lpxA (CH06BL_16100): acyl-[acyl-carrier-protein]--UDP-N-acetylglucosamine O-acyltransferase [K00677; EC 2.3.1.129]

Name of this pathway: Cationic antimicrobial peptide (CAMP) resistance - Chromobacterium haemolyticum
KEGG pathway chae01503
Class: Human Diseases > Drug resistance: antimicrobial
